Phytocassane biosynthesis

Organism: Corymbia citriodora
Source: Plant Reactome R-CCI-1119583; GO: diterpene phytoalexin biosynthetic process (GO:0051502)

Inferred computationally, by protein orthology, from the curated rice pathway; names of forms and residue numbers follow that pathway's proteins.

Part of: Secondary metabolism

Steps:

Step 1. ent-copalyl diphosphate->ent-cassa-12,15-diene+diphosphate
Inputs: ent-copalyl diphosphate
Outputs: ent-cassa-12,15-diene + PPi
Location: cytosol
Enzyme or catalyst: Homologues of ent-Cassadiene synthase (LOC_OS02G36140.1), ent-cassa-12,15-diene synthase activity (EC 4.2.3.28)
Where:
  ent-copalyl diphosphate = 5beta,9alpha,10alpha-labda-8(20),13-dien-15-yl diphosphate
  Homologues of ent-Cassadiene synthase (LOC_OS02G36140.1) = any of gene-BT93_F3152, gene-BT93_F3150

Genes (2): gene-BT93_F3150, gene-BT93_F3152